Organism: Arabidopsis thaliana
Source: PlantRegMap

Targets from ChIP-seq or literature (1):
TT8

Regulon: LBD37 targets
Transcription factor gene: AT5G67420
